L-methionine biosynthesis via salvage pathway in Streptomyces puniciscabiei

Class: Amino-acid biosynthesis. Proteins placed by automatic annotation (unreviewed entries).

Sub-pathway: L-methionine from S-methyl-5-thio-alpha-D-ribose 1-phosphate
Step 1 of 6: S-methyl-5-thioribose-1-phosphate isomerase (EC 5.3.1.23). Genes: mtnA (FB563_3682, A0A542UHT0)
  5-(methylsulfanyl)-alpha-D-ribose 1-phosphate = 5-(methylsulfanyl)-D-ribulose 1-phosphate [RHEA:19989]
